# Teichoic acid biosynthesis - Candidatus Uabimicrobium helgolandensis
KEGG pathway uhl00552
Organism: Candidatus Uabimicrobium helgolandensis (Prokaryotes > Bacteria > Planctomycetota > Uabimicrobium)
The steps and any description are KEGG's general ones. This genome's genes are matched to them by orthology.
Class: Metabolism > Glycan biosynthesis and metabolism

[Reactions]
* di-trans,poly-cis-Undecaprenyl diphosphate => di-trans,poly-cis-Undecaprenyl phosphate. di-trans,poly-cis-Undecaprenyl diphosphate + H2O <=> di-trans,poly-cis-Undecaprenyl phosphate + Orthophosphate (R05627, EC 3.6.1.27). Catalysed by undecaprenyl-diphosphatase: UABHE_000036.
* UDP-N-acetyl-D-glucosamine + di-trans,poly-cis-Undecaprenyl phosphate => N-Acetyl-alpha-D-glucosaminyl-diphospho-ditrans,octacis-undecaprenol. UDP-N-acetyl-D-glucosamine + di-trans,poly-cis-Undecaprenyl phosphate <=> N-Acetyl-alpha-D-glucosaminyl-diphospho-ditrans,octacis-undecaprenol + UMP (R12859, EC 2.7.8.33). Catalysed by UDP-GlcNAc:undecaprenyl-phosphate/decaprenyl-phosphate GlcNAc-1-phosphate transferase: UABHE_002926, UABHE_003506.
